Organism: Cucumis sativus
Source: MapMan bin assignment (MapMan store resource 536)

Genes assigned to this bin (2):
- csav3_2g028930
- csav3_3g045400

MapMan bin: Multi-process regulation > phosphatidylinositol and inositol phosphate system > biosynthesis > inositol phosphate kinase activities > inositol pentakisphosphate kinase (IPK1)
Identifier: 27.6.1.5.1
Parent bin: Multi-process regulation > phosphatidylinositol and inositol phosphate system > biosynthesis > inositol phosphate kinase activities
